Arginine and proline metabolism in Plasmodium falciparum (isolate 3D7)
Subsystem of Path2Models BMID000000140319, a genome-scale metabolic model of Plasmodium falciparum (isolate 3D7). It holds 43 reactions and 23 genes.
The model assigns no subsystems; reactions are grouped by the KEGG pathway of their KEGG reaction, so a group may be only a fragment of its pathway. Arrows are two-way because the pipeline did not curate directions.

reaction | equation | compartment | EC | gene rule | PMID
L-Glutamate:ammonia ligase (ADP-forming) | H(+) + L-glutamine zwitterion + ADP + phosphate ⇌ NH4(+) + ATP + L-glutamate | intracellular | 6.3.1.2 | PFI1110w or MetaCyc_PFI1110W_MONOMER | -
L-glutamate:NAD+ oxidoreductase (deaminating) | H2O + NAD(+) + L-glutamate ⇌ H(+) + NADH(2-) + NH4(+) + 2-oxoglutarate | intracellular | 1.4.1.2, 1.4.1.3, 1.4.1.4 | PF08_0132 or PF14_0164 or PF14_0286 or PF14_0334 or PFB0200c or MetaCyc_PF08_0132_MONOMER | -
L-Glutamate:NADP+ oxidoreductase (deaminating) | H2O + NADP(+) + L-glutamate ⇌ H(+) + NH4(+) + 2-oxoglutarate + NADPH | intracellular | 1.4.1.13, 1.4.1.2, 1.4.1.3, 1.4.1.4 | PF14_0164 or PF14_0286 or PF08_0132 or PF14_0334 or PFB0200c or MetaCyc_PF14_0164_MONOMER or MetaCyc_PF14_0286_MONOMER | -
L-Ornithine:2-oxo-acid aminotransferase | L-ornithinium(1+) + 2-oxoglutarate ⇌ L-glutamic 5-semialdehyde zwitterion + L-glutamate | intracellular | 2.6.1.13 | PFF0435w or MetaCyc_PFF0435W_MONOMER | -
R03314 | H(+) + H2O + (S)-1-pyrroline-5-carboxylate ⇌ L-glutamic 5-semialdehyde zwitterion | intracellular | - | - | -
L-glutamate-5-semialdehyde:NADP+ 5-oxidoreductase (phosphorylating) | H(+) + L-gamma-glutamyl phosphate(2-) + NADPH ⇌ L-glutamic 5-semialdehyde zwitterion + NADP(+) + phosphate | intracellular | 1.2.1.41 | - | -
L-Proline:NADP+ 5-oxidoreductase | 2 H(+) + (S)-1-pyrroline-5-carboxylate + NADPH ⇌ L-proline + NADP(+) | intracellular | 1.5.1.2 | MAL13P1_284 or MetaCyc_MAL13P1_284_MONOMER | -
trans-4-Hydroxy-L-proline:NADP+ 5-oxidoreductase | H(+) + H(+) + NADPH + 1-pyrroline-3-hydroxy-5-carboxylate ⇌ NADP(+) + trans-4-hydroxy-L-proline zwitterion | intracellular | 1.5.1.12, 1.5.1.2 | MAL13P1_284 | -
trans-4-Hydroxy-L-proline:NAD+ 5-oxidoreductase | H(+) + H(+) + NADH(2-) + 1-pyrroline-3-hydroxy-5-carboxylate ⇌ NAD(+) + trans-4-hydroxy-L-proline zwitterion | intracellular | 1.5.1.12, 1.5.1.2 | MAL13P1_284 | -
trans-4-Hydroxy-L-proline:(acceptor) oxidoreductase | H(+) + FADH2 + 1-pyrroline-3-hydroxy-5-carboxylate ⇌ trans-4-hydroxy-L-proline zwitterion + FAD | intracellular | 1.5.-.-, 1.5.1.12, 1.5.99.8 | MAL13P1_284 | -
L-Proline:NAD+ 5-oxidoreductase | H(+) + H(+) + NADH(2-) + (S)-1-pyrroline-5-carboxylate ⇌ L-proline + NAD(+) | intracellular | 1.5.1.2, 1.5.99.8 | MAL13P1_284 | -
L-proline:(acceptor) oxidoreductase | H(+) + AH2 + (S)-1-pyrroline-5-carboxylate ⇌ L-proline + an oxidized electron acceptor | intracellular | 1.5.99.8 | MAL13P1_284 | -
N-acetyl-L-glutamate-5-semialdehyde:NADP+ 5-oxidoreductase (phosphrylating) | H(+) + N-acetyl-L-gamma-glutamyl phosphate(3-) + NADPH ⇌ 2-acetamido-5-oxopentanoate + NADP(+) + phosphate | intracellular | 1.2.1.38 | - | -
N2-Acetyl-L-ornithine:2-oxoglutarate aminotransferase | 2-oxoglutarate + N(2)-acetyl-L-ornithine zwitterion ⇌ 2-acetamido-5-oxopentanoate + L-glutamate | intracellular | 2.6.1.11 | MetaCyc_PFF0435W_MONOMER | -
L-erythro-4-hydroxyglutamate:2-oxoglutarate aminotransferase | 2-oxoglutarate + 4-hydroxy-L-glutamate(1-) ⇌ L-glutamate + D-4-hydroxy-2-oxoglutarate | intracellular | 2.6.1.1, 2.6.1.23 | PFB0200c | -
D-Aspartate:2-oxoglutarate aminotransferase | 4-hydroxy-L-glutamate(1-) + oxaloacetate ⇌ D-4-hydroxy-2-oxoglutarate + D-aspartate(1-) | intracellular | 2.6.1.21 | PFB0200c | -
L-Glutamine amidohydrolase | H2O + L-glutamine zwitterion ⇌ NH4(+) + L-glutamate | intracellular | 1.4.1.13, 1.4.7.1, 3.5.1.2, 3.5.1.38, 4.3.3.6, 6.3.5.4, 6.3.5.5 | PFI1110w | -
ATP:L-glutamate 5-phosphotransferase | ATP + L-glutamate ⇌ L-gamma-glutamyl phosphate(2-) + ADP | intracellular | 2.7.2.11 | - | -
acetyl-CoA:L-glutamate N-acetyltransferase | H(+) + CoA + N-acetyl-L-glutamate(2-) ⇌ acetyl-CoA(4-) + L-glutamate | intracellular | 2.1.4.1, 2.3.1.1 | MetaCyc_PFA0465C_MONOMER | -
N2-Acetyl-L-ornithine:L-glutamate N-acetyltransferase | L-ornithinium(1+) + N-acetyl-L-glutamate(2-) ⇌ N(2)-acetyl-L-ornithine zwitterion + L-glutamate | intracellular | 2.3.1.35 | - | -
N2-Acetyl-L-ornithine amidohydrolase | H2O + N(2)-acetyl-L-ornithine zwitterion ⇌ L-ornithinium(1+) + acetate | intracellular | 3.5.1.14, 3.5.1.16 | - | -
L-Arginine amidinohydrolase | H2O + L-argininium(1+) ⇌ L-ornithinium(1+) + urea | intracellular | 3.5.3.1 | PFI0320w or MetaCyc_PFI0320W_MONOMER | -
L-ornithine carboxy-lyase (putrescine-forming) | H(+) + L-ornithinium(1+) ⇌ putrescine + CO(2) | intracellular | 4.1.1.17 | MetaCyc_PF10_0322_MONOMER | -
Carbon-dioxide:ammonia ligase (ADP-forming,carbamate-phosphorylating) | 3 H(+) + carbamoyl phosphate(2-) + 2 ADP + phosphate ⇌ CO(2) + NH4(+) + H2O + 2 ATP | intracellular | 6.3.4.16 | MetaCyc_PF13_0044_MONOMER | -
S-adenosyl-L-methionine carboxy-lyase [(5-deoxy-5-adenosyl)(3-aminopropyl)methylsulfonium-forming] | H(+) + S-adenosyl-L-methionine ⇌ CO(2) + S-adenosylmethioninaminium | intracellular | 4.1.1.50 | MetaCyc_PF10_0322_MONOMER | -
S-adenosylmethioninamine:putrescine 3-aminopropyltransferase | H(+) + spermidine(3+) + 5'-S-methyl-5'-thioadenosine ⇌ putrescine + S-adenosylmethioninaminium | intracellular | 2.5.1.16 | PF11_0301 or MetaCyc_PF11_0301_MONOMER | -
S-adenosylmethioninamine:spermidine 3-aminopropyltransferase | H(+) + 5'-S-methyl-5'-thioadenosine + spermine(4+) ⇌ spermidine(3+) + S-adenosylmethioninaminium | intracellular | 2.5.1.16, 2.5.1.22 | PF11_0301 | -
N-Carbamoylputrescine amidohydrolase | 2 H(+) + N-carbamoylputrescinium(1+) + H2O ⇌ putrescine + CO(2) + NH4(+) | intracellular | 3.5.1.53 | - | -
L-arginine carboxy-lyase (agmatine-forming) | H(+) + L-argininium(1+) ⇌ CO(2) + agmatinium(2+) | intracellular | 4.1.1.19 | MetaCyc_PF10_0322_MONOMER | -
Agmatine iminohydrolase | H2O + agmatinium(2+) ⇌ N-carbamoylputrescinium(1+) + NH4(+) | intracellular | 3.5.3.12 | - | -
Creatinine iminohydrolase | H(+) + creatinine + H2O ⇌ NH4(+) + N-methylhydantoin | intracellular | 3.5.4.1, 3.5.4.21 | - | -
N-Methylimidazolidine-2,4-dione amidohydrolase (ATP-hydrolysing) | 2 H(+) + N-carbamoylsarcosinate + ADP + phosphate ⇌ N-methylhydantoin + 2 H2O + ATP | intracellular | 3.5.2.14 | - | -
Urea amidohydrolase | 2 H(+) + urea + H2O ⇌ CO(2) + 2 NH4(+) | intracellular | 3.5.1.5 | - | -
N-Carbamoylsarcosine amidohydrolase | 2 H(+) + N-carbamoylsarcosinate + H2O ⇌ CO(2) + NH4(+) + sarcosine | intracellular | 3.5.1.59 | - | -
Creatine amidinohydrolase | H2O + creatine zwitterion ⇌ urea + sarcosine | intracellular | 3.5.3.3 | - | -
Carbamoyl-phosphate:L-ornithine carbamoyltransferase | H(+) + L-citrulline zwitterion + phosphate ⇌ L-ornithinium(1+) + carbamoyl phosphate(2-) | intracellular | 2.1.3.3 | MetaCyc_MAL13P1_221_MONOMER | -
carbamoyl-phosphate:N2-acetyl-L-ornithine carbamoyltransferase | H(+) + N-acetyl-L-citrullinate + phosphate ⇌ carbamoyl phosphate(2-) + N(2)-acetyl-L-ornithine zwitterion | intracellular | 2.1.3.9 | - | -
N-acetyl-L-citrulline amidohydrolase | H2O + N-acetyl-L-citrullinate ⇌ L-citrulline zwitterion + acetate | intracellular | 3.5.1.16, 3.5.1.- | - | -
L-Citrulline:L-aspartate ligase (AMP-forming) | H(+) + diphosphate(3-) + AMP + (N(omega)-L-arginino)succinate(1-) ⇌ L-citrulline zwitterion + ATP + L-aspartate(1-) | intracellular | 6.3.4.5 | - | -
L-Arginine,NADPH:oxygen oxidoreductase (nitric-oxide-forming) | 4 H2O + 2 L-citrulline zwitterion + 2 nitric oxide + 3 NADP(+) ⇌ H(+) + 4 dioxygen + 3 NADPH + 2 L-argininium(1+) | intracellular | 1.14.13.165, 1.14.13.39 | MetaCyc_PFI1140W_MONOMER | -
2-(Nomega-L-arginino)succinate arginine-lyase (fumarate-forming) | L-argininium(1+) + fumarate(2-) ⇌ (N(omega)-L-arginino)succinate(1-) | intracellular | 4.3.2.1 | - | -
Creatinine amidohydrolase | creatinine + H2O ⇌ creatine zwitterion | intracellular | 3.5.2.10 | - | -
ATP:N-acetyl-L-glutamate 5-phosphotransferase | ATP + N-acetyl-L-glutamate(2-) ⇌ N-acetyl-L-gamma-glutamyl phosphate(3-) + ADP | intracellular | 2.7.2.8 | - | -

Genes: PF08_0132, PF14_0164, PF14_0286, PF14_0334, PFB0200c, MetaCyc_PF08_0132_MONOMER, MetaCyc_PF14_0164_MONOMER, MetaCyc_PF14_0286_MONOMER, PFI1110w, MetaCyc_PFI1110W_MONOMER, PF11_0301, MetaCyc_PF11_0301_MONOMER, PFI0320w, MetaCyc_PFI0320W_MONOMER, PFF0435w, MetaCyc_PFF0435W_MONOMER, MAL13P1_284, MetaCyc_MAL13P1_284_MONOMER, MetaCyc_PF13_0044_MONOMER, MetaCyc_PF10_0322_MONOMER, MetaCyc_PFA0465C_MONOMER, MetaCyc_MAL13P1_221_MONOMER, MetaCyc_PFI1140W_MONOMER